# Nucleotide excision repair - Leuconostoc gasicomitatum
KEGG pathway lgs03420
Organism: Leuconostoc gasicomitatum (Prokaryotes > Bacteria > Bacilli > Leuconostoc)
Derived from the reference map by orthology, which does not show that the pathway is active here.
Class: Genetic Information Processing > Replication and repair

Nucleotide excision repair (NER) is a mechanism to recognize and repair bulky DNA damage caused by compounds, environmental carcinogens, and exposure to UV-light. In humans hereditary defects in the NER pathway are linked to at least three diseases: xeroderma pigmentosum (XP), Cockayne syndrome (CS), and trichothiodystrophy (TTD). The repair of damaged DNA involves at least 30 polypeptides within two different sub-pathways of NER known as transcription-coupled repair (TCR-NER) and global genome repair (GGR-NER). TCR refers to the expedited repair of lesions located in the actively transcribed strand of genes by RNA polymerase II (RNAP II). In GGR-NER the first step of damage recognition involves XPC-hHR23B complex together with XPE complex (in prokaryotes, uvrAB complex). The following steps of GGR-NER and TCR-NER are similar.

Genes:
  mfd (LEGAS_0429): transcription-repair coupling factor [K03723; EC 5.6.2.4]
  uvrA (LEGAS_1420): excinuclease ABC, A subunit [K03701]
  uvrB (LEGAS_1421): excinuclease ABC, B subunit [K03702]
  uvrC (LEGAS_0522): excinuclease ABC, C subunit [K03703]
  pcrA (LEGAS_1329): ATP-dependent DNA helicase PcrA [K03657; EC 5.6.2.4]
  rep (LEGAS_1752): ATP-dependent DNA helicase [K03657; EC 5.6.2.4]
  polA (LEGAS_0771): DNA polymerase I [K02335; EC 2.7.7.7]
  ligA (LEGAS_1328): DNA ligase, NAD-dependent [K01972; EC 6.5.1.2]
